MapMan bin: DNA damage response > nucleotide excision repair (NER) > transcription-coupled nucleotide excision repair (TC-NER)
Species: Beta vulgaris subsp. vulgaris
Database: MapMan bin assignment (MapMan store resource 534)
Identifier: 14.6.2
Parent bin: DNA damage response > nucleotide excision repair (NER)
Child terms with annotated genes: DNA damage response > nucleotide excision repair (NER) > transcription-coupled nucleotide excision repair (TC-NER) > DNA repair protein (CSA) (1); DNA damage response > nucleotide excision repair (NER) > transcription-coupled nucleotide excision repair (TC-NER) > DNA repair protein (CSB/ERCC6) (1); DNA damage response > nucleotide excision repair (NER) > transcription-coupled nucleotide excision repair (TC-NER) > deubiquitinase (UBP12-13) (2); DNA damage response > nucleotide excision repair (NER) > transcription-coupled nucleotide excision repair (TC-NER) > DNA repair factor (UVSSA) (1)

DNA damage response > nucleotide excision repair (NER) > transcription-coupled nucleotide excision repair (TC-NER) > DNA repair protein (CSA) (1):
bv1_015130_ucrz

DNA damage response > nucleotide excision repair (NER) > transcription-coupled nucleotide excision repair (TC-NER) > DNA repair protein (CSB/ERCC6) (1):
bv5_121290_gynd

DNA damage response > nucleotide excision repair (NER) > transcription-coupled nucleotide excision repair (TC-NER) > deubiquitinase (UBP12-13) (2):
bv7_171470_wdks, bv5_109330_prus

DNA damage response > nucleotide excision repair (NER) > transcription-coupled nucleotide excision repair (TC-NER) > DNA repair factor (UVSSA) (1):
bv1_002980_zofa
